Organism: Actinomadura pelletieri DSM 43383. Proteins placed by automatic annotation (unreviewed entries).

Sub-pathway: pyridoxine 5'-phosphate from D-erythrose 4-phosphate
Step 3 of 5: phosphoserine transaminase (EC 2.6.1.52). Genes: serC (BZB76_5116, A0A495QJF3)
  4-(phosphooxy)-L-threonine + 2-oxoglutarate = (R)-3-hydroxy-2-oxo-4-phosphooxybutanoate + L-glutamate [RHEA:16573]
  O-phospho-L-serine + 2-oxoglutarate = 3-phosphooxypyruvate + L-glutamate [RHEA:14329]

Pathway: pyridoxine 5'-phosphate biosynthesis (cofactor biosynthesis) in Actinomadura pelletieri DSM 43383.
